MapMan bin: Phytohormone action > ethylene > perception and signal transduction > regulatory protein (TRP1) of receptor activity
Species: Spirodela polyrhiza
Database: MapMan bin assignment (MapMan store resource 545)
Identifier: 11.5.2.3
Parent bin: Phytohormone action > ethylene > perception and signal transduction

Genes assigned to this bin (1):
- spipo6g0028600
